IMP biosynthesis via de novo pathway in Nothobranchius furzeri

Class: Purine metabolism. Proteins placed by automatic annotation (unreviewed entries).

Sub-pathway: 5-amino-1-(5-phospho-D-ribosyl)imidazole from N(2)-formyl-N(1)-(5-phospho-D-ribosyl)glycinamide
Step 2 of 2: phosphoribosylformylglycinamidine cyclo-ligase (EC 6.3.3.1); phosphoribosylamine--glycine ligase (EC 6.3.4.13); phosphoribosylglycinamide formyltransferase 1 (EC 2.1.2.2). Genes: GART (A0A8C6Q3B3)
  2-formamido-N(1)-(5-O-phospho-beta-D-ribosyl)acetamidine + ATP = 5-amino-1-(5-phospho-beta-D-ribosyl)imidazole + ADP + phosphate + H(+) [RHEA:23032]
  5-phospho-beta-D-ribosylamine + glycine + ATP = N(1)-(5-phospho-beta-D-ribosyl)glycinamide + ADP + phosphate + H(+) [RHEA:17453]
  N(1)-(5-phospho-beta-D-ribosyl)glycinamide + (6R)-10-formyltetrahydrofolate = N(2)-formyl-N(1)-(5-phospho-beta-D-ribosyl)glycinamide + (6S)-5,6,7,8-tetrahydrofolate + H(+) [RHEA:15053]

Sub-pathway: 5-amino-1-(5-phospho-D-ribosyl)imidazole-4-carboxamide from 5-amino-1-(5-phospho-D-ribosyl)imidazole-4-carboxylate
Step 2 of 2: adenylosuccinate lyase (EC 4.3.2.2). Genes: ADSL (A0A8C6KQ73)
  N(6)-(1,2-dicarboxyethyl)-AMP = fumarate + AMP [RHEA:16853]
  (2S)-2-[5-amino-1-(5-phospho-beta-D-ribosyl)imidazole-4-carboxamido]succinate = 5-amino-1-(5-phospho-beta-D-ribosyl)imidazole-4-carboxamide + fumarate [RHEA:23920]
Step 2 of 2: adenylosuccinate lyase (EC 4.3.2.2). Genes: ADSL (A0A8C6KHL5)
  (2S)-2-[5-amino-1-(5-phospho-beta-D-ribosyl)imidazole-4-carboxamido]succinate = 5-amino-1-(5-phospho-beta-D-ribosyl)imidazole-4-carboxamide + fumarate [RHEA:23920]
  N(6)-(1,2-dicarboxyethyl)-AMP = fumarate + AMP [RHEA:16853]

Sub-pathway: IMP from 5-formamido-1-(5-phospho-D-ribosyl)imidazole-4-carboxamide
Step 1 of 1: IMP cyclohydrolase (EC 3.5.4.10); phosphoribosylaminoimidazolecarboxamide formyltransferase (EC 2.1.2.3). Genes: ATIC (A0A8C6KTH9)
  IMP + H2O = 5-formamido-1-(5-phospho-D-ribosyl)imidazole-4-carboxamide [RHEA:18445]
  (6R)-10-formyltetrahydrofolate + 5-amino-1-(5-phospho-beta-D-ribosyl)imidazole-4-carboxamide = 5-formamido-1-(5-phospho-D-ribosyl)imidazole-4-carboxamide + (6S)-5,6,7,8-tetrahydrofolate [RHEA:22192]
  10-formyldihydrofolate + 5-amino-1-(5-phospho-beta-D-ribosyl)imidazole-4-carboxamide = 5-formamido-1-(5-phospho-D-ribosyl)imidazole-4-carboxamide + 7,8-dihydrofolate [RHEA:59144]

Sub-pathway: N(1)-(5-phospho-D-ribosyl)glycinamide from 5-phospho-alpha-D-ribose 1-diphosphate
Step 1 of 2: amidophosphoribosyltransferase (EC 2.4.2.14). Genes: PPAT (A0A8C6NYY8)
  5-phospho-beta-D-ribosylamine + L-glutamate + diphosphate = 5-phospho-alpha-D-ribose 1-diphosphate + L-glutamine + H2O [RHEA:14905]

Not placed at a step:
Other members. Genes: PAICS (A0A8C6P0M9)
